AMP biosynthesis via salvage pathway in Flavobacterium silvisoli

Class: Purine metabolism. Proteins placed by automatic annotation (unreviewed entries).

Sub-pathway: AMP from ADP
Step 1 of 1: adenylate kinase (EC 2.7.4.3). Genes: adk (EZL74_09215, A0A4Q9YVH3)
  AMP + ATP = 2 ADP [RHEA:12973]
